Organism: Candidatus Dadabacteria bacterium, genome GCA_014075295.1 (Other_Bacteria); 32 of 33 orthologous groups of one pathway present.

- RplA, Ribosomal protein L1 (COG0081): GKS04_04015 (QMU56318.1, 241 aa)
- RplB, Ribosomal protein L2 (COG0090): GKS04_05225 (QMU56526.1, 280 aa)
- RplC, Ribosomal protein L3 (COG0087): GKS04_05240 (QMU56709.1, 213 aa)
- RplD, Ribosomal protein L4 (COG0088): GKS04_05235 (QMU56528.1, 209 aa)
- RplE, Ribosomal protein L5 (COG0094): GKS04_05180 (QMU56708.1, 182 aa)
- RplF, Ribosomal protein L6P/L9E (COG0097): GKS04_05165 (QMU56515.1, 181 aa)
- RplI, Ribosomal protein L9 (COG0359): GKS04_01770 (QMU55917.1, 246 aa)
- RplJ, Ribosomal protein L10 (COG0244): GKS04_04010 (QMU56317.1, 259 aa)
- RplK, Ribosomal protein L11 (COG0080): GKS04_04020 (QMU56319.1, 138 aa)
- RplL, Ribosomal protein L7/L12 (COG0222): GKS04_04005 (QMU56316.1, 129 aa)
- RplM, Ribosomal protein L13 (COG0102): GKS04_00870 (QMU55748.1, 142 aa)
- RplN, Ribosomal protein L14 (COG0093): GKS04_05190 (QMU56519.1, 122 aa)
- RplO, Ribosomal protein L15 (COG0200): GKS04_05150 (QMU56513.1, 143 aa)
- RplP, Ribosomal protein L16/L10AE (COG0197): GKS04_05205 (QMU56522.1, 139 aa)
- RplQ, Ribosomal protein L17 (COG0203): GKS04_05100 (QMU56504.1, 225 aa)
- RplR, Ribosomal protein L18 (COG0256): GKS04_05160 (QMU56514.1, 121 aa)
- RplS, Ribosomal protein L19 (COG0335): GKS04_00605 (QMU55697.1, 116 aa)
- RplT, Ribosomal protein L20 (COG0292): GKS04_02120 (QMU55979.1, 120 aa)
- RplU, Ribosomal protein L21 (COG0261): GKS04_04515 (QMU56407.1, 104 aa)
- RplV, Ribosomal protein L22 (COG0091): GKS04_05215 (QMU56524.1, 112 aa)
- RplW, Ribosomal protein L23 (COG0089): GKS04_05230 (QMU56527.1, 95 aa)
- RplX, Ribosomal protein L24 (COG0198): GKS04_05185 (QMU56518.1, 107 aa)
- RplY, Ribosomal protein L25 (general stress protein Ctc) (COG1825): GKS04_01795 (QMU55922.1, 231 aa)
- RpmA, Ribosomal protein L27 (COG0211): GKS04_04510 (QMU56406.1, 83 aa)
- RpmB, Ribosomal protein L28 (COG0227): GKS04_00785 (QMU55731.1, 80 aa)
- RpmC, Ribosomal protein L29 (COG0255): GKS04_05200 (QMU56521.1, 76 aa)
- RpmE, Ribosomal protein L31 (COG0254): GKS04_04475 (QMU56400.1, 126 aa)
- RpmF, Ribosomal protein L32 (COG0333): GKS04_03565 (QMU56241.1, 64 aa)
- RpmG, Ribosomal protein L33 (COG0267): GKS04_00780 (QMU55730.1, 53 aa)
- RpmH, Ribosomal protein L34 (COG0230): GKS04_00440 (QMU55666.1, 49 aa)
- RpmI, Ribosomal protein L35 (COG0291): GKS04_02115 (QMU56674.1, 62 aa)
- RpmJ, Ribosomal protein L36 (COG0257): GKS04_05125 (QMU56509.1, 37 aa)
Not found in this genome: RpmD (COG1841)

Pathway or system: Ribosome 50S subunit.
